One subsystem of Lelliottia_amnigena_S32_bc32_testmultiplegenomes (TheMEMOLab/SalmonMicrobialGenomeAtlas_SMGA), a genome-scale metabolic model of Lelliottia amnigena: 3 reactions and 1 gene.

reaction | equation | compartment | EC | gene rule | PMID
Myo-Inositol 1-Phosphatase | H2O + 1D-myo-inositol 1-phosphate(2-) → myo-inositol + phosphate | cytosol | 3.1.3.25 | Lelliottia_amnigena_S32_bc32__testmultiplegenomes.RAST.CDS.4258 | -
Myo-Inositol 3-Phosphatase | H2O + 1D-myo-inositol 3-phosphate(2-) → myo-inositol + phosphate | cytosol | 3.1.3.25 | Lelliottia_amnigena_S32_bc32__testmultiplegenomes.RAST.CDS.4258 | -
Myo-Inositol 4-Phosphatase | H2O + 1D-myo-inositol 4-phosphate(2-) → myo-inositol + phosphate | cytosol | 3.1.3.25 | Lelliottia_amnigena_S32_bc32__testmultiplegenomes.RAST.CDS.4258 | -

Subsystem: Inositol phosphate metabolism